FMN biosynthesis in Sphingomicrobium lutaoense

Class: Cofactor biosynthesis. Proteins placed by automatic annotation (unreviewed entries).

Sub-pathway: FMN from riboflavin (ATP route)
Step 1 of 1: riboflavin kinase (EC 2.7.1.26); FAD synthase (EC 2.7.7.2). Genes: FHS50_001425 (A0A839Z467)
  riboflavin + ATP = FMN + ADP + H(+) [RHEA:14357]
  FMN + ATP + H(+) = FAD + diphosphate [RHEA:17237]
